Hexose metabolism in Streptomyces kaniharaensis

Class: Carbohydrate metabolism. Proteins placed by automatic annotation (unreviewed entries).

Member: aldose 1-epimerase (EC 5.1.3.3). Genes: F7Q99_24180 (A0A6N7KUF9)
  alpha-D-glucose = beta-D-glucose [RHEA:10264]
